ABC transporters in Brettanomyces bruxellensis
Subsystem of ecModel (Yeast-Species-GEMs, ec_Dekkera_bruxellensis_GEM), a genome-scale metabolic model of Brettanomyces bruxellensis. It holds 10 reactions and 2 genes.

1. fatty acyl-CoA transport via ABC system (C12:0) (r_2219)
   ATP [cytoplasm] + H2O [cytoplasm] + lauroyl-CoA [cytoplasm] → ADP [cytoplasm] + H+ [cytoplasm] + lauroyl-CoA [peroxisome] + phosphate [cytoplasm]
   Genes: A0A3F2Y256_DEKBR and Dekkera_bruxellensis@Seq_2652

2. fatty acyl-CoA transport via ABC system (C14:0) (r_2220)
   ATP [cytoplasm] + H2O [cytoplasm] + myristoyl-CoA [cytoplasm] → ADP [cytoplasm] + H+ [cytoplasm] + myristoyl-CoA [peroxisome] + phosphate [cytoplasm]
   Genes: A0A3F2Y256_DEKBR and Dekkera_bruxellensis@Seq_2652

3. fatty acyl-CoA transport via ABC system (C16:0) (r_2221)
   ATP [cytoplasm] + H2O [cytoplasm] + palmitoyl-CoA [cytoplasm] → ADP [cytoplasm] + H+ [cytoplasm] + palmitoyl-CoA [peroxisome] + phosphate [cytoplasm]
   Genes: A0A3F2Y256_DEKBR and Dekkera_bruxellensis@Seq_2652

4. fatty acyl-CoA transport via ABC system (C16:1) (r_2222)
   ATP [cytoplasm] + H2O [cytoplasm] + palmitoleoyl-CoA(4-) [cytoplasm] → ADP [cytoplasm] + H+ [cytoplasm] + phosphate [cytoplasm] + palmitoleoyl-CoA(4-) [peroxisome]
   Genes: A0A3F2Y256_DEKBR and Dekkera_bruxellensis@Seq_2652

5. fatty acyl-CoA transport via ABC system (C18:0) (r_2223)
   ATP [cytoplasm] + H2O [cytoplasm] + stearoyl-CoA [cytoplasm] → ADP [cytoplasm] + H+ [cytoplasm] + phosphate [cytoplasm] + stearoyl-CoA [peroxisome]
   Genes: A0A3F2Y256_DEKBR and Dekkera_bruxellensis@Seq_2652

6. fatty acyl-CoA transport via ABC system (C18:1) (r_2224)
   ATP [cytoplasm] + H2O [cytoplasm] + oleoyl-CoA [cytoplasm] → ADP [cytoplasm] + H+ [cytoplasm] + oleoyl-CoA [peroxisome] + phosphate [cytoplasm]
   Genes: A0A3F2Y256_DEKBR and Dekkera_bruxellensis@Seq_2652

7. fatty acyl-CoA transport via ABC system (C20:0) (r_2225)
   ATP [cytoplasm] + H2O [cytoplasm] + icosanoyl-CoA [cytoplasm] → ADP [cytoplasm] + H+ [cytoplasm] + phosphate [cytoplasm] + icosanoyl-CoA [peroxisome]
   Genes: A0A3F2Y256_DEKBR and Dekkera_bruxellensis@Seq_2652

8. fatty acyl-CoA transport via ABC system (C22:0) (r_2226)
   ATP [cytoplasm] + H2O [cytoplasm] + docosanoyl-CoA [cytoplasm] → ADP [cytoplasm] + H+ [cytoplasm] + phosphate [cytoplasm] + docosanoyl-CoA [peroxisome]
   Genes: A0A3F2Y256_DEKBR and Dekkera_bruxellensis@Seq_2652

9. fatty acyl-CoA transport via ABC system (C24:0) (r_2227)
   ATP [cytoplasm] + H2O [cytoplasm] + tetracosanoyl-CoA [cytoplasm] → ADP [cytoplasm] + H+ [cytoplasm] + phosphate [cytoplasm] + tetracosanoyl-CoA [peroxisome]
   Genes: A0A3F2Y256_DEKBR and Dekkera_bruxellensis@Seq_2652

10. fatty acyl-CoA transport via ABC system (C26:0) (r_2228)
   ATP [cytoplasm] + H2O [cytoplasm] + hexacosanoyl-CoA [cytoplasm] → ADP [cytoplasm] + H+ [cytoplasm] + hexacosanoyl-CoA [peroxisome] + phosphate [cytoplasm]
   Genes: A0A3F2Y256_DEKBR and Dekkera_bruxellensis@Seq_2652

Genes: A0A3F2Y256_DEKBR, Dekkera_bruxellensis@Seq_2652